One subsystem of EMBL GEMs Donghicola eburneus DSM 29127, a genome-scale metabolic model of Donghicola eburneus DSM 29127: 10 reactions and 13 genes.
The model file names no subsystems; reactions are grouped by the subsystem or pathway that their identifiers have in BiGG, VMH, KEGG or MetaCyc, so a group may be only a fragment of its pathway.

- NADP+ + D-Serine <=> 2-Aminomalonate semialdehyde + H+ + NADPH in the cytosol. D-serine dehydrogenase, encoded by WP_072706877.1.
- NADP+ + L-Serine <=> 2-Aminomalonate semialdehyde + H+ + NADPH in the cytosol. L-serine dehydrogenase (EC 1.1.1.276), encoded by WP_072706877.1 or WP_092464993.1.
- ATP + (R)-Glycerate => D-Glycerate 2-phosphate + ADP + H+ in the cytosol. Glycerate kinase (EC 2.7.1.31), encoded by WP_072706302.1.
- 3-Phospho-D-glycerate + NAD+ => 3-Phosphohydroxypyruvate + H+ + NADH in the cytosol. Phosphoglycerate dehydrogenase (EC 1.1.1.95), encoded by WP_072709181.1 or WP_092464716.1 or WP_092464997.1.
- 3-Phosphohydroxypyruvate + L-Glutamate => 2-Oxoglutarate + O-Phospho-L-serine in the cytosol. Phosphoserine transaminase (EC 2.6.1.52), encoded by WP_072709179.1.
- H2O + O-Phospho-L-serine => Phosphate + L-Serine in the cytosol. Phosphoserine phosphatase (L-serine) (EC 3.1.3.3), encoded by WP_072709177.1.
- L-Serine + 5,6,7,8-Tetrahydrofolate <=> Glycine + H2O + 5,10-Methylenetetrahydrofolate in the cytosol. Glycine hydroxymethyltransferase, reversible (EC 2.1.2.1), encoded by WP_072705123.1.
- Acetyl-CoA + Glycine <=> L-2-Amino-3-oxobutanoate + CoA in the cytosol. Glycine C-acetyltransferase (EC 2.3.1.37), encoded by WP_072709187.1.
- L-Serine => Ammonium + Pyruvate in the cytosol. L-serine deaminase (EC 4.3.1.19), encoded by WP_072706329.1 or WP_072707225.1.
- NAD+ + L-Threonine => L-2-Amino-3-oxobutanoate + H+ + NADH in the cytosol. L-threonine dehydrogenase (EC 1.1.1.103), encoded by WP_072709185.1.

Subsystem: Glycine and Serine Metabolism